# Nicotinate and nicotinamide metabolism - Jeotgalibaca arthritidis
KEGG pathway jar00760
Organism: Jeotgalibaca arthritidis (Prokaryotes > Bacteria > Bacilli > Jeotgalibaca)
Genes are placed on KEGG's reference pathway by orthology. The organism may not use every step.
Class: Metabolism > Metabolism of cofactors and vitamins

## NAD biosynthesis, aspartate => quinolinate => NAD (module M00115, partly present)
1. L-Aspartate => Iminoaspartate. L-Aspartate + NAD+ <=> Iminoaspartate + NADH + H+ (R07410, EC 1.4.1.21). Catalysed by aspartate dehydrogenase: G7057_07650. Alternatively: L-Aspartate + NADP+ <=> Iminoaspartate + NADPH + H+ (R07407, EC 1.4.1.21). Catalysed by aspartate dehydrogenase: G7057_07650.
2. Iminoaspartate => Quinolinate. Reaction R04292. No gene is listed for this step.
3. Quinolinate => Nicotinate D-ribonucleotide. Reaction R03348. No gene is listed for this step.
4. Nicotinate D-ribonucleotide <=> Deamino-NAD+. ATP + Nicotinate D-ribonucleotide <=> Diphosphate + Deamino-NAD+ (R03005, EC 2.7.7.18). Catalysed by nicotinate-nucleotide adenylyltransferase: G7057_09105.
5. Deamino-NAD+ => NAD+. ATP + Deamino-NAD+ + Ammonia <=> AMP + Diphosphate + NAD+ (R00189, EC 6.3.1.5). Catalysed by NAD+ synthase: nadE (G7057_07005).

## Further reactions
* Succinate semialdehyde => Succinate. Succinate semialdehyde + NAD+ + H2O <=> Succinate + NADH + H+ (R00713, EC 1.2.1.16). Catalysed by succinate-semialdehyde dehydrogenase / glutarate-semialdehyde dehydrogenase: G7057_08920.
* Succinate semialdehyde => Succinate. Succinate semialdehyde + NADP+ + H2O <=> Succinate + NADPH + H+ (R00714, EC 1.2.1.16, 1.2.1.79). Catalysed by succinate-semialdehyde dehydrogenase / glutarate-semialdehyde dehydrogenase: G7057_08920.
* Nicotinate D-ribonucleotide <=> Nicotinate. Nicotinate D-ribonucleotide + Diphosphate + ADP + Orthophosphate <=> Nicotinate + 5-Phospho-alpha-D-ribose 1-diphosphate + ATP + H2O + H+ (R01724, EC 6.3.4.21). Catalysed by nicotinate phosphoribosyltransferase: G7057_07000.
* Nicotinate D-ribonucleoside <=> Nicotinate. Nicotinate D-ribonucleoside + Orthophosphate <=> Nicotinate + alpha-D-Ribose 1-phosphate + H+ (R02295, EC 2.4.2.1). Catalysed by purine-nucleoside phosphorylase: G7057_10385; purine-nucleoside phosphorylase: deoD (G7057_10715).
* Nicotinamide D-ribonucleotide <=> NAD+. ATP + Nicotinamide D-ribonucleotide <=> Diphosphate + NAD+ (R00137, EC 2.7.7.18). Catalysed by nicotinate-nucleotide adenylyltransferase: G7057_09105.
* NAD+ => NADP+. ATP + NAD+ <=> ADP + NADP+ (R00104, EC 2.7.1.23). Catalysed by NAD+ kinase: G7057_09005.
* NAD+ => Nicotinamide. NAD+ + Histone N6-acetyl-L-lysine + H2O <=> Nicotinamide + Histone-L-lysine + O-Acetyl-ADP-ribose + H+ (R10633, EC 2.3.1.286). Catalysed by NAD-dependent protein deacetylase/lipoamidase: G7057_06250.
* NAD+ => Nicotinamide. NAD+ + Protein N6-acetyl-L-lysine + H2O <=> Nicotinamide + Protein lysine + O-Acetyl-ADP-ribose + H+ (R10634, EC 2.3.1.286). Catalysed by NAD-dependent protein deacetylase/lipoamidase: G7057_06250.
* Nicotinamide-beta-riboside <=> Nicotinamide. Nicotinamide-beta-riboside + Orthophosphate <=> Nicotinamide + alpha-D-Ribose 1-phosphate (R02294, EC 2.4.2.1). Catalysed by purine-nucleoside phosphorylase: G7057_10385; purine-nucleoside phosphorylase: deoD.
